Organism: Erysiphe necator. Proteins placed by automatic annotation (unreviewed entries).

Sub-pathway: acetoacetate from (S)-3-hydroxy-3-methylglutaryl-CoA
Step 1 of 1: hydroxymethylglutaryl-CoA lyase (EC 4.1.3.4). Genes: EV44_g5311 (A0A0B1PFY0)
  (3S)-3-hydroxy-3-methylglutaryl-CoA = acetoacetate + acetyl-CoA [RHEA:24404]

Pathway: (S)-3-hydroxy-3-methylglutaryl-CoA degradation (metabolic intermediate metabolism) in Erysiphe necator.
